One subsystem of Path2Models BMID000000141477, a genome-scale metabolic model of Tuber melanosporum (strain Mel28): 2 reactions and 2 genes.
The model assigns no subsystems; reactions are grouped by the KEGG pathway of their KEGG reaction, so a group may be only a fragment of its pathway. Arrows are two-way because the pipeline did not curate directions.

reaction | equation | compartment | EC | gene rule | PMID
(S)-3-hydroxyacyl-CoA:NAD+ oxidoreductase | H(+) + NADH(2-) + 3-oxoadipyl-CoA(5-) <-> 3-hydroxyadipyl-CoA + NAD(+) | intracellular | 1.1.1.157, 1.1.1.35 | GSTUM_00008499001 | -
(3S)-3-hydroxyacyl-CoA hydro-lyase | H2O + 2,3-didehydroadipoyl-CoA <-> 3-hydroxyadipyl-CoA | intracellular | 4.2.1.17 | GSTUM_00004475001 | -

Subsystem: Caprolactam degradation